L-lysine biosynthesis via DAP pathway in Metarhizium album ARSEF 1941

Class: Amino-acid biosynthesis. Proteins placed by automatic annotation (unreviewed entries).

Sub-pathway: (S)-tetrahydrodipicolinate from L-aspartate
Step 2 of 4: aspartate-semialdehyde dehydrogenase (EC 1.2.1.11). Genes: MAM_03296 (A0A0B2WZ46)
  L-aspartate 4-semialdehyde + phosphate + NADP(+) = 4-phospho-L-aspartate + NADPH + H(+) [RHEA:24284]
